# Cell wall organisation > lignin > monolignol glycosylation and deglycosylation

Organism: Hordeum vulgare
Source: MapMan bin assignment (PLAZA 5.0)

Cell wall organisation > lignin > monolignol glycosylation and deglycosylation > coniferin beta-glucosidase (3):
- Horvu_MOREX_2H01G538600
- Horvu_MOREX_2H01G538800
- Horvu_MOREX_2H01G538900

Identifier: 21.6.3
Parent bin: Cell wall organisation > lignin
Child terms with annotated genes: Cell wall organisation > lignin > monolignol glycosylation and deglycosylation > coniferin beta-glucosidase (3)
